CRISPR-Cas system in Thermoanaerobacterium thermosaccharolyticum M0795

Genome GCF_000328545.1 (Clostridia); 19 of 46 orthologous groups present.

- Cas3, CRISPR-Cas type I system-associated endonuclease/helicase Cas3 (COG1203): THETHE_RS12925 (WP_155983721.1, 788 aa)
- Cmr4, CRISPR-Cas system type III CMR-effector complex subunit Cmr4, RAMP superfamily Cas7 group (COG1336): THETHE_RS04260 (WP_015311242.1, 318 aa)
- Csm3, CRISPR-Cas system type III CSM-effector complex subunit Csm3, RAMP superfamily Cas7 group (COG1337): THETHE_RS12955 (WP_013299033.1, 284 aa), THETHE_RS12960 (WP_015312655.1, 259 aa), THETHE_RS12965 (WP_013299035.1, 249 aa), THETHE_RS12980 (WP_015312657.1, 183 aa)
- Cas2, CRISPR/Cas system-associated endoribonuclease Cas2 (COG1343): THETHE_RS12905 (WP_015312645.1, 87 aa)
- Cas10, CRISPR/Cas system-associated protein Cas10, large subunit of type III CRISPR-Cas systems, contains HD superfamily nuclease domain (COG1353): THETHE_RS04280 (WP_015311246.1, 905 aa), THETHE_RS12985 (WP_015312658.1, 658 aa)
- Cmr1, CRISPR-Cas system type III CMR-effector complex subunit Cmr1, RAMP superfamily Cas7 group (COG1367): THETHE_RS04275 (WP_015311245.1, 373 aa)
- Cas4, CRISPR/Cas system-associated exonuclease Cas4, RecB family (COG1468): THETHE_RS02755 (WP_015311010.1, 190 aa), THETHE_RS12915 (WP_015312647.1, 165 aa)
- Cas1, CRISPR-Cas system-associated integrase Cas1 (COG1518): THETHE_RS12910 (WP_015312646.1, 330 aa)
- Cas6, CRISPR/Cas system endoribonuclease Cas6, RAMP superfamily (COG1583): THETHE_RS12945 (WP_015312654.1, 246 aa)
- Cmr6, CRISPR/Cas system CMR subunit Cmr6, Cas7 group, RAMP superfamily (COG1604): THETHE_RS04270 (WP_015311244.1, 258 aa)
- Cas5, CRISPR/Cas system-associated protein Cas5, RAMP superfamily (COG1688): THETHE_RS12930 (WP_015312651.1, 237 aa)
- Cmr3, CRISPR-Cas system type III CMR-effector complex subunit Cmr3, RAMP superfamily Cas5 group (COG1769): THETHE_RS04285 (WP_015311247.1, 355 aa)
- Cmr5, CRISPR-Cas system type III CMR-effector complex small subunit Cmr5 (COG3337): THETHE_RS04265 (WP_015311243.1, 144 aa)
- Csa3, CRISPR-associated protein Csa3, CARF domain (COG3415): THETHE_RS02180 (WP_196795800.1, 175 aa), THETHE_RS02450 (WP_180773244.1, 109 aa)
- Cas7, CRISPR-Cas system type I effector complex subunit Cas7,  RAMP superfamily (COG3649): THETHE_RS12935 (WP_015312652.1, 303 aa)
- Csm6, CRISPR-Cas system-associated protein Csm6, contains CARF domain (COG4006): THETHE_RS04290 (WP_015311248.1, 386 aa)
- Cas6a, CRISPR/Cas system endoribonuclease Cas6, RAMP superfamily (COG5551): THETHE_RS14045 (WP_014759546.1, 242 aa)
- Cas8b1, CRISPR-Cas system type I-B effector complex large subunit Cas8b1 (COG5938): THETHE_RS12940 (WP_015312653.1, 586 aa)
- Csx10gr5, CRISPR-Cas system type II-D effector complex subunit Csx10, RAMP superfamily Cas5 group (COG5950): THETHE_RS12975 (WP_015312656.1, 373 aa)
Not found in this genome: Csm5 (COG1332), Csm2 (COG1421), Csx1 (COG1517), Csm4 (COG1567), Cas7 (COG1857), Cas3 (COG2254), Cas9 (COG3513), Cas4 (COG4343), Cas10d (COG5930), Cas12a (COG5931), Cas3f (COG5932), Cas5f (COG5933), Cas6e (COG5934), Cas6f (COG5935), Cas7f (COG5936), Cas8a4 (COG5937), Cas8b2 (COG5939), Cas8b3 (COG5940), Cas8c (COG5941), Cas8e (COG5942), Cas8f (COG5943), Cas8g1 (COG5944), Csb1gr7 (COG5945), Csb5gr5 (COG5946), Csc1gr5 (COG5947), Csc2gr7 (COG5948), Cse2gr11 (COG5949)
